Pyrimidine salvage in Vermiphilus pyriformis

Genome GCA_022559525.1 (Other_Bacteria); 3 of 11 orthologous groups present.

- NrdB, Ribonucleotide reductase beta subunit (COG0208; EC 1.17.4.1): KG892_03930 (UNE35116.1, 336 aa)
- NrdA, Ribonucleotide reductase alpha subunit (COG0209; EC 1.17.4.1): KG892_03925 (UNE35115.1, 846 aa)
- Tdk, Thymidine kinase (COG1435; EC 2.7.1.21): KG892_04815 (UNE35274.1, 199 aa)
Not found in this genome: Cdd (COG0295), SsnA (COG0402), Upp (COG0035), PyrR (COG2065), Udk (COG0572), DeoA (COG0213), Udp (COG2820), URH1 (COG1957)
